CTP biosynthesis via de novo pathway in Roseovarius azorensis

Class: Pyrimidine metabolism. Proteins placed by automatic annotation (unreviewed entries).

Sub-pathway: UDP from UMP (UMPK route)
Step 1 of 1: UMP kinase (EC 2.7.4.22). Genes: pyrH (SAMN05443999_103153, A0A1H7LWX3)
  UMP + ATP = UDP + ADP [RHEA:24400]

Sub-pathway: CTP from UDP
Step 2 of 2: CTP synthase (glutamine hydrolyzing) (EC 6.3.4.2). Genes: pyrG (SAMN05443999_11466, A0A1H7W5V8)
  UTP + L-glutamine + ATP + H2O = CTP + L-glutamate + ADP + phosphate + 2 H(+) [RHEA:26426]
  UTP + NH4(+) + ATP = CTP + ADP + phosphate + 2 H(+) [RHEA:16597]
  L-glutamine + H2O = L-glutamate + NH4(+) [RHEA:15889]
